1-deoxy-D-xylulose 5-phosphate biosynthesis in Geodermatophilus nigrescens

Class: Metabolic intermediate biosynthesis. Proteins placed by automatic annotation (unreviewed entries).

Sub-pathway: 1-deoxy-D-xylulose 5-phosphate from D-glyceraldehyde 3-phosphate and pyruvate
Step 1 of 1: 1-deoxy-D-xylulose-5-phosphate synthase (EC 2.2.1.7). Genes: dxs (SAMN05444351_2446, A0A1M5JDH7)
  D-glyceraldehyde 3-phosphate + pyruvate + H(+) = 1-deoxy-D-xylulose 5-phosphate + CO2 [RHEA:12605]
